Degradation of flavonoids - Flavobacterium sp. GSB-24
KEGG pathway flf00946
Organism: Flavobacterium sp. GSB-24 (Prokaryotes > Bacteria > Bacteroidota > Flavobacterium)
Derived from the reference map by orthology, which does not show that the pathway is active here.
Only part of this genome's gene assignments is listed here.
Class: Metabolism > Biosynthesis of other secondary metabolites

Flavonoids are polyphenolic compounds with the C6-C3-C6 skeleton structure. Natural flavonoids, including their O-glycoside and C-glycoside forms, are synthesized as plant secondary metabolites and thus ubiquitously found in foods of plant origin. Because of the potential health benefits of dietary flavonoids, there has been much interest in characterizing the involvement of gut microbiome and identifying key metabolites and their interactions. For example, equol metabolized from soy products is known to have estrogenic activity.

## Reactions
* Daidzin => Daidzein. Daidzin + H2O <=> Daidzein + beta-D-Glucose (R13051, EC 3.2.1.21). Catalysed by beta-glucosidase: FLGSB24_25340.
* Genistin => Genistein. Genistin + H2O <=> Genistein + beta-D-Glucose (R13052, EC 3.2.1.21). Catalysed by beta-glucosidase: FLGSB24_25340.
* Isoquercitrin => Quercetin. Isoquercitrin + H2O <=> Quercetin + beta-D-Glucose (R13065, EC 3.2.1.21). Catalysed by beta-glucosidase: FLGSB24_25340.
* Naringenin 7-O-beta-D-glucoside => Naringenin. Naringenin 7-O-beta-D-glucoside + H2O <=> Naringenin + beta-D-Glucose (R13081, EC 3.2.1.21). Catalysed by beta-glucosidase: FLGSB24_25340.
